Organism: Arabidopsis thaliana
Source: MapMan bin assignment (PLAZA 5.0)

Genes assigned to this bin (2):
- AT4G32670 (RING/FYVE/PHD zinc finger superfamily protein)
- CER9 (RING/U-box superfamily protein)

MapMan bin: Protein homeostasis > ubiquitin-proteasome system > N-degron pathways > Ac/N-degron pathway > Doa10 E3 ubiquitin ligase complex > E3 ubiquitin ligase component Doa10
Identifier: 19.2.1.1.1.1
Parent bin: Protein homeostasis > ubiquitin-proteasome system > N-degron pathways > Ac/N-degron pathway > Doa10 E3 ubiquitin ligase complex
